# Predicted complex LIG1-MADD-MPC2-NSDHL and others
Organism: Homo sapiens
Complex Portal accession: CPX-18282

Components:
MPC2 (Mitochondrial pyruvate carrier 2, UniProt O95563)
LIG1 (DNA ligase 1, UniProt P18858)
NSDHL (Sterol-4-alpha-carboxylate 3-dehydrogenase, decarboxylating, UniProt Q15738)
SYT6 (Synaptotagmin-6, UniProt Q5T7P8)
SYT10 (Synaptotagmin-10, UniProt Q6XYQ8)
MADD (MAP kinase-activating death domain protein, UniProt Q8WXG6)
SYT3 (Synaptotagmin-3, UniProt Q9BQG1)
TMPRSS11E (Transmembrane protease serine 11E, UniProt Q9UL52)

hu.MAP: huMAP3_05951.1
Evidence: machine learning method evidence used in automatic assertion (ECO:0008004)